AGORA2 Acinetobacter baumannii AB31: Thiamine metabolism
Organism: Acinetobacter baumannii AB31
10 reactions and 9 genes.

1. 4-amino-5-hydroxymethyl-2-methylpyrimidine synthetase (AHMMPS)
   5-amino-1-(5-phospho-D-ribosyl)imidazole + Water → 4-Amino-5-hydroxymethyl-2-methylpyrimidine + glycolaldehyde + 0.5 O2 + hydrogenphosphate  (cytosol)
   Genes: Acinetobacter_baumannii_AB31__.RAST.CDS.3088

2. hydroxymethylpyrimidine kinase (ATP) (HMPK1), EC 2.7.1.49
   4-Amino-5-hydroxymethyl-2-methylpyrimidine + ATP → 4-Amino-2-methyl-5-phosphomethylpyrimidine + ADP + proton  (cytosol)
   Genes: Acinetobacter_baumannii_AB31__.RAST.CDS.1049

3. phosphomethylpyrimidine kinase (PMPK), EC 2.7.4.7
   4-Amino-2-methyl-5-phosphomethylpyrimidine + ATP → 2-Methyl-4-amino-5-hydroxymethylpyrimidine diphosphate + ADP  (cytosol)
   Genes: Acinetobacter_baumannii_AB31__.RAST.CDS.1049

4. thiamine-phosphate diphosphorylase (TMPPP), EC 2.5.1.3
   2-Methyl-4-amino-5-hydroxymethylpyrimidine diphosphate + 4-Methyl-5-(2-phosphoethyl)-thiazole + proton → Diphosphate + Thiamin monophosphate  (cytosol)
   Genes: Acinetobacter_baumannii_AB31__.RAST.CDS.202

5. thiamine-phosphate kinase (TMPK), EC 2.7.4.16
   ATP + Thiamin monophosphate → ADP + Thiamine diphosphate  (cytosol)
   Genes: Acinetobacter_baumannii_AB31__.RAST.CDS.3476

6. 4-amino-2-methyl-5-phosphomethylpyrimidine synthetase (AMPMS2)
   5-amino-1-(5-phospho-D-ribosyl)imidazole + Water + Nicotinamide adenine dinucleotide → 4-Amino-2-methyl-5-phosphomethylpyrimidine + 2 Formate + 3 proton + Nicotinamide adenine dinucleotide - reduced  (cytosol)

7. Glycine oxidase (GLYO), EC 1.4.3.19
   Glycine + O2 → Hydrogen peroxide + Iminoglycine  (cytosol)
   Genes: Acinetobacter_baumannii_AB31__.RAST.CDS.1125

8. Glycine oxidase (GLYO1), EC 1.4.3.19, 1.4.3.3
   Glycine + Water + O2 → glyoxylate + Hydrogen peroxide + Ammonium  (cytosol)
   Genes: Acinetobacter_baumannii_AB31__.RAST.CDS.1125

9. hydroxyethylthiazole kinase (HETZK), EC 2.7.1.50
   4-Methyl-5-(2-hydroxyethyl)-thiazole + ATP → 4-Methyl-5-(2-phosphoethyl)-thiazole + ADP + proton  (cytosol)
   Genes: Acinetobacter_baumannii_AB31__.RAST.CDS.566

10. thiazole phosphate synthesis (THZPSN)
   ATP + L-cysteine + 1-deoxy-D-xylulose 5-phosphate + L-tyrosine → 4-Hydroxy-benzyl alcohol + 4-Methyl-5-(2-phosphoethyl)-thiazole + L-alanine + AMP + Carbon dioxide + Water + proton + Diphosphate  (cytosol)
   Genes: unknown genes and Acinetobacter_baumannii_AB31__.RAST.CDS.379 and Acinetobacter_baumannii_AB31__.RAST.CDS.380 and unknown gene and Acinetobacter_baumannii_AB31__.RAST.CDS.1797